A KEGG organism pathway
Organism: Gemmatimonas groenlandica (Prokaryotes > Bacteria > Gemmatimonadota > Gemmatimonas)
The steps and any description are KEGG's general ones. This genome's genes are matched to them by orthology.
Only part of this genome's gene assignments is listed here.

## Genes
* HKW67_07190: phospho-N-acetylmuramoyl-pentapeptide-transferase [K01000; EC 2.7.8.13]
* alr (HKW67_07110): alanine racemase [K01775; EC 5.1.1.1]
* murF (HKW67_07195): UDP-N-acetylmuramoyl-tripeptide--D-alanyl-D-alanine ligase [K01929; EC 6.3.2.10]

Name of this pathway: Vancomycin resistance - Gemmatimonas groenlandica
KEGG pathway ggr01502
Class: Human Diseases > Drug resistance: antimicrobial
